Organism: Brassica rapa
Source: MapMan bin assignment (PLAZA 5.0)

Genes assigned to this bin (4):
BraSC132t45501Z, BraA05t19014Z, BraA07t30882Z, BraA05t19072Z

MapMan bin: Lipid metabolism > lipid droplet-associated activities > associated factor (LDAP)
Identifier: 5.9.5
Parent bin: Lipid metabolism > lipid droplet-associated activities
